# ATP-dependent chromatin remodeling - Nakaseomyces glabratus
KEGG pathway cgr03082
Organism: Nakaseomyces glabratus (Eukaryotes > Fungi > Ascomycetes > Saccharomycetes)
Genes are placed on KEGG's reference pathway by orthology. The organism may not use every step.
Class: Genetic Information Processing > Chromosome

## Genes
* GVI51_C01441 (2886964): uncharacterized protein [K11654; EC 5.6.2.-]
* GVI51_I09471 (2888938): uncharacterized protein [K11654; EC 5.6.2.-]
* GVI51_B01793 (2886549): uncharacterized protein [K02326; EC 2.7.7.7]
* GVI51_B03465 (2886650): uncharacterized protein [K10752]
* GVI51_M05225 (2891623): uncharacterized protein [K10752]
* RPD3 (2886521): RPD3 [K06067; EC 3.5.1.98]
* SNF5 (2890892): SNF5 [K11648]
* GVI51_E04763 (2887378): uncharacterized protein [K11665; EC 5.6.2.-]
* GVI51_L00979 (2890916): uncharacterized protein [K11667]
* GVI51_F05269 (2887725): uncharacterized protein [K04499; EC 5.6.2.4]
* GVI51_H00803 (2888577): uncharacterized protein [K11338; EC 5.6.2.3]
* GVI51_J09889 (2889407): uncharacterized protein [K11672]
* GVI51_I06985 (2889189): uncharacterized protein [K11673]
* GVI51_J04015 (2889649): uncharacterized protein [K11675]
* GVI51_K04741 (2890496): uncharacterized protein [K11676]
* GVI51_F01661 (2887889): uncharacterized protein [K11677]
* GVI51_G09383 (2888390): uncharacterized protein [K11678]
* GVI51_I04719 (2889084): uncharacterized protein [K11679]
* ANC1 (2891474): ANC1 [K03140]
* GVI51_M10483 (2891368): uncharacterized protein [K11680]
* GVI51_M03069 (2891494): uncharacterized protein [K11400]
* GVI51_M01089 (2891166): uncharacterized protein [K11661; EC 5.6.2.-]
* GVI51_F08173 (2887793): uncharacterized protein [K11324]
* GVI51_B04543 (2886605): uncharacterized protein [K11341]
* GVI51_F04785 (2887736): uncharacterized protein [K11664]
* GVI51_C04169 (2886776): uncharacterized protein [K11251]
* GVI51_K11275 (2890072): uncharacterized protein [K11251]
* GVI51_E02101 (9487984): uncharacterized protein [K11251]
* GVI51_L12111 (2890687): uncharacterized protein [K11662]
* GVI51_J11627 (2889467): uncharacterized protein [K11663]
* GVI51_A01661 (2886440): uncharacterized protein [K08874]
* GVI51_K02167 (2890303): uncharacterized protein [K11339]
* GVI51_K12221 (2889983): uncharacterized protein [K11322]
* GVI51_M09251 (2891312): uncharacterized protein [K11344]
* GVI51_J03531 (2889685): uncharacterized protein [K11304; EC 2.3.1.48]
